# Cell cycle organisation > cytokinesis > phragmoplast microtubule organization > microtubule plus-end-tracking protein (EB1)

Organism: Hordeum vulgare
Source: MapMan bin assignment (PLAZA 5.0)

Genes assigned to this bin (2):
- Horvu_MOREX_2H01G716500
- Horvu_MOREX_1H01G282300

Identifier: 13.4.3.1
Parent bin: Cell cycle organisation > cytokinesis > phragmoplast microtubule organization
